Organism: Tripterygium wilfordii
Source: MapMan bin assignment (PLAZA 5.0)

Genes assigned to this bin (1):
- TWI60G0500

MapMan bin: Cell cycle organisation > DNA replication > elongation > DNA-tracking platform > PCNA sliding clamp loader complex > component RFC4
Identifier: 13.2.3.4.2.4
Parent bin: Cell cycle organisation > DNA replication > elongation > DNA-tracking platform > PCNA sliding clamp loader complex
